# Base excision repair - Bacillus tropicus
KEGG pathway btro03410
Organism: Bacillus tropicus (Prokaryotes > Bacteria > Bacilli > Bacillus)
Projected from a reference pathway through KEGG orthologs, so not all of it need apply to this organism.
Only part of this genome's gene assignments is listed here.
Class: Genetic Information Processing > Replication and repair

Base excision repair (BER) is the predominant DNA damage repair pathway for the processing of small base lesions, derived from oxidation and alkylation damages. BER is normally defined as DNA repair initiated by lesion-specific DNA glycosylases and completed by either of the two sub-pathways: short-patch BER where only one nucleotide is replaced and long-patch BER where 2-13 nucleotides are replaced. Each sub-pathway of BER relies on the formation of protein complexes that assemble at the site of the DNA lesion and facilitate repair in a coordinated fashion. This process of complex formation appears to provide an increase in specificity and efficiency to the BER pathway, thereby facilitating the maintenance of genome integrity by preventing the accumulation of highly toxic repair intermediates.

Genes:
xth (FJR70_12025): exodeoxyribonuclease III [K01142; EC 3.1.11.2]
FJR70_15215: deoxyribonuclease IV [K01151; EC 3.1.21.2]
FJR70_12040: DNA-3-methyladenine glycosylase 2 family protein [K01247; EC 3.2.2.21]
FJR70_24465: DNA-3-methyladenine glycosylase 2 family protein [K01247; EC 3.2.2.21]
ligA (FJR70_23505): NAD-dependent DNA ligase LigA [K01972; EC 6.5.1.2]
polA (FJR70_16670): DNA polymerase I [K02335; EC 2.7.7.7]
mutY (FJR70_24645): A/G-specific adenine glycosylase [K03575; EC 3.2.2.31]
FJR70_21135: uracil-DNA glycosylase [K03648; EC 3.2.2.27]
FJR70_26700: DNA-3-methyladenine glycosylase [K03652; EC 3.2.2.21]
recJ (FJR70_15835): single-stranded-DNA-specific exonuclease [K07462; EC 3.1.-.-]
mutM (FJR70_16665): DNA-formamidopyrimidine glycosylase [K10563; EC 3.2.2.23, 4.2.99.18]
nth (FJR70_00465): endonuclease III [K10773; EC 3.2.2.-, 4.2.99.18]
FJR70_00365: uracil-DNA glycosylase [K21929; EC 3.2.2.27]
